(R)-pantothenate biosynthesis in Martinezella multihospitum

Class: Cofactor biosynthesis. Proteins placed by automatic annotation (unreviewed entries).

Sub-pathway: (R)-pantoate from 3-methyl-2-oxobutanoate
Step 1 of 2: 3-methyl-2-oxobutanoate hydroxymethyltransferase (EC 2.1.2.11). Genes: panB (GA0061103_3382, A0A1C3VAF6)
  (6R)-5,10-methylene-5,6,7,8-tetrahydrofolate + 3-methyl-2-oxobutanoate + H2O = 2-dehydropantoate + (6S)-5,6,7,8-tetrahydrofolate [RHEA:11824]
Step 2 of 2: 2-dehydropantoate 2-reductase (EC 1.1.1.169). Genes: GA0061103_4680 (A0A1C3W169), GA0061103_6015 (A0A1C3WQ29)
  (R)-pantoate + NADP(+) = 2-dehydropantoate + NADPH + H(+) [RHEA:16233]

Sub-pathway: (R)-pantothenate from (R)-pantoate and beta-alanine
Step 1 of 1: pantoate--beta-alanine ligase (AMP-forming) (EC 6.3.2.1). Genes: panC (GA0061103_3381, A0A1C3VAT5)
  (R)-pantoate + beta-alanine + ATP = (R)-pantothenate + AMP + diphosphate + H(+) [RHEA:10912]
